A KEGG organism pathway
Organism: Sphingobacterium bambusae (Prokaryotes > Bacteria > Bacteroidota > Sphingobacterium)
The steps and any description are KEGG's general ones. This genome's genes are matched to them by orthology.
Only part of this genome's gene assignments is listed here.

## Reactions
Daidzin => Daidzein. Daidzin + H2O <=> Daidzein + beta-D-Glucose (R13051, EC 3.2.1.21). Catalysed by beta-glucosidase: SCB77_10680.
Genistin => Genistein. Genistin + H2O <=> Genistein + beta-D-Glucose (R13052, EC 3.2.1.21). Catalysed by beta-glucosidase: SCB77_10680.
Rutin => Isoquercitrin. Rutin + H2O <=> Isoquercitrin + beta-L-Rhamnose (R13063, EC 3.2.1.40). Catalysed by alpha-L-rhamnosidase: SCB77_07965.
Isoquercitrin => Quercetin. Isoquercitrin + H2O <=> Quercetin + beta-D-Glucose (R13065, EC 3.2.1.21). Catalysed by beta-glucosidase: SCB77_10680.
Naringin => Naringenin 7-O-beta-D-glucoside. Naringin + H2O <=> Naringenin 7-O-beta-D-glucoside + beta-L-Rhamnose (R13064, EC 3.2.1.40). Catalysed by alpha-L-rhamnosidase: SCB77_07965.
Naringenin 7-O-beta-D-glucoside => Naringenin. Naringenin 7-O-beta-D-glucoside + H2O <=> Naringenin + beta-D-Glucose (R13081, EC 3.2.1.21). Catalysed by beta-glucosidase: SCB77_10680.

This pathway is Degradation of flavonoids - Sphingobacterium bambusae.
KEGG pathway sbam00946
Class: Metabolism > Biosynthesis of other secondary metabolites
